Phytoene biosynthesis in Actinotalea bogoriensis 69B4 = DSM 16987

Class: Carotenoid biosynthesis. Proteins placed by automatic annotation (unreviewed entries).

Other members. Genes: N869_02645 (A0A0A0BUK5)
